One subsystem of EMBL GEMs Campylobacter helveticus ATCC 51209, a genome-scale metabolic model of Campylobacter helveticus ATCC 51209: 9 reactions and 6 genes.
The model file names no subsystems; reactions are grouped by the subsystem or pathway that their identifiers have in BiGG, VMH, KEGG or MetaCyc, so a group may be only a fragment of its pathway.

1. Acyl Carrier Protein Synthase, EC 3.6.1.-
   CoA + H2O → 2 H+ + Pantetheine 4'-phosphate + Adenosine 3',5'-bisphosphate  (cytosol)
   Genes: acpS

2. Futalosine synthase
   Chorismate + H+ + IMP + Phosphoenolpyruvate → CO2 + 2 Phosphate + Pyruvate + Futalosine  (cytosol)

3. Futalosine hydrolase, EC 3.2.2.26
   H2O + Futalosine → Hypoxanthine + De-hypoxanthine futalosine  (cytosol)

4. Dehypoxanthinylfutalosine cyclase
   2 S-Adenosyl-L-methionine + 2 Flavodoxin reduced + De-hypoxanthine futalosine → 2 5'-Deoxyadenosine + 2 Flavodoxin semi oxidized + 2 L-Methionine + Cyclic de-hypoxanthine futalosine  (cytosol)
   Genes: mqnE or CHELV3228_RS02875

5. 1,4-dihydroxy-6-naphthoate synthase
   Cyclic de-hypoxanthine futalosine → 1,4-Dihydroxy-2-naphthoate + D-Glyceraldehyde  (cytosol)
   Genes: CHELV3228_RS00475

6. Hydroxymethylpyrimidine kinase (CTP)
   4-Amino-5-hydroxymethyl-2-methylpyrimidine + CTP → 4-Amino-2-methyl-5-phosphomethylpyrimidine + CDP + H+  (cytosol)
   Genes: thiD

7. Hydroxymethylpyrimidine kinase (UTP)
   4-Amino-5-hydroxymethyl-2-methylpyrimidine + UTP → 4-Amino-2-methyl-5-phosphomethylpyrimidine + H+ + UDP  (cytosol)
   Genes: thiD

8. Hydroxymethylpyrimidine kinase (GTP)
   4-Amino-5-hydroxymethyl-2-methylpyrimidine + GTP → 4-Amino-2-methyl-5-phosphomethylpyrimidine + GDP + H+  (cytosol)
   Genes: thiD

9. Phosphopantothenate-cysteine ligase, EC 6.3.2.5
   D-4'-Phosphopantothenate + CTP + L-Cysteine → N-((R)-4-Phosphopantothenoyl)-L-cysteine + CDP + H+ + Phosphate  (cytosol)
   Genes: coaBC

Genes: acpS, CHELV3228_RS00475, mqnE, CHELV3228_RS02875, thiD, coaBC

Subsystem: Vitamins and Cofactor Biosynthesis